Tyrosine metabolism - Leifsonia xyli subsp. xyli CTCB07
KEGG pathway lxx00350
Organism: Leifsonia xyli subsp. xyli CTCB07 (Prokaryotes > Bacteria > Actinomycetota > Leifsonia)
Derived from the reference map by orthology, which does not show that the pathway is active here.
Class: Metabolism > Amino acid metabolism

Reactions
- L-Tyrosine <=> 3-(4-Hydroxyphenyl)pyruvate. L-Tyrosine + 2-Oxoglutarate <=> 3-(4-Hydroxyphenyl)pyruvate + L-Glutamate (R00734, EC 2.6.1.9). Catalysed by histidinol-phosphate aminotransferase: hisC1 (Lxx15860), hisC2 (Lxx25080).
- 3,4-Dihydroxyphenylethyleneglycol <=> 3,4-Dihydroxymandelaldehyde. 3,4-Dihydroxyphenylethyleneglycol + NAD+ <=> 3,4-Dihydroxymandelaldehyde + NADH + H+ (R04880, EC 1.1.1.1). Catalysed by alcohol dehydrogenase, propanol-preferring: adh (Lxx22610).
